Organism: Panicum hallii
Source: MapMan bin assignment (PLAZA 5.0)

Genes assigned to this bin (2):
- Pahal.7G108900
- Pahal.7G109100

MapMan bin: Cell cycle organisation > mitosis and meiosis > chromosome segregation > centromere assembly and maintenance > CENH3-recruitment factor (KNL2/Mis18)
Identifier: 13.3.2.2.4
Parent bin: Cell cycle organisation > mitosis and meiosis > chromosome segregation > centromere assembly and maintenance
